Organism: Zea mays Ki3
Source: MaizeGDB_E2P2_Ki3 E2P2 pathway table (computationally predicted pathway/genome database)

Steps:
1. L-quinate + (E)-4-coumaroyl-CoA => trans-5-O-(4-coumaroyl)-D-quinate + coenzyme A (EC 2.3.1.133)
   enzyme: shikimate O-hydroxycinnamoyltransferase, encoded by Zm00029ab040030, Zm00029ab079800, Zm00029ab100920, Zm00029ab127810, Zm00029ab127830, Zm00029ab128850, Zm00029ab128870, Zm00029ab128880, Zm00029ab128900, Zm00029ab128910, Zm00029ab192890, Zm00029ab256930, Zm00029ab269210, Zm00029ab281760, Zm00029ab390540
2. shikimate + (E)-4-coumaroyl-CoA => 4-coumaroylshikimate + coenzyme A (EC 2.3.1.133)
   enzyme: shikimate O-hydroxycinnamoyltransferase, encoded by Zm00029ab040030, Zm00029ab079800, Zm00029ab100920, Zm00029ab127810, Zm00029ab127830, Zm00029ab128850, Zm00029ab128870, Zm00029ab128880, Zm00029ab128900, Zm00029ab128910, Zm00029ab192890, Zm00029ab256930, Zm00029ab269210, Zm00029ab281760, Zm00029ab390540
3. 4-coumaroylshikimate + NADPH + dioxygen + H+ => 5-O-caffeoylshikimate + NADP+ + H2O (EC 1.14.13.36)
   no enzyme is linked to this step in the database
4. 5-O-caffeoylshikimate + coenzyme A => (E)-caffeoyl-CoA + shikimate (EC 2.3.1)
   no enzyme is linked to this step in the database
5. H+ + trans-5-O-(4-coumaroyl)-D-quinate + dioxygen + NADPH => chlorogenate + H2O + NADP+ (EC 1.14.13.36)
   no enzyme is linked to this step in the database
   follows step 1
6. chlorogenate + coenzyme A <=> (E)-caffeoyl-CoA + L-quinate (EC 2.3.1)
   no enzyme is linked to this step in the database
7. S-adenosyl-L-methionine + (E)-caffeoyl-CoA => H+ + feruloyl-CoA + S-adenosyl-L-homocysteine (EC 2.1.1.104)
   enzyme: caffeoyl-CoA O-methyltransferase, encoded by Zm00029ab104750, Zm00029ab206380, Zm00029ab206390, Zm00029ab275520, Zm00029ab285080, Zm00029ab391620, Zm00029ab434890
   follows step 4

Genes (22): Zm00029ab040030, Zm00029ab079800, Zm00029ab100920, Zm00029ab127810, Zm00029ab127830, Zm00029ab128850, Zm00029ab128870, Zm00029ab128880, Zm00029ab128900, Zm00029ab128910, Zm00029ab192890, Zm00029ab256930, Zm00029ab269210, Zm00029ab281760, Zm00029ab390540, Zm00029ab104750, Zm00029ab206380, Zm00029ab206390, Zm00029ab275520, Zm00029ab285080, Zm00029ab391620, Zm00029ab434890

Pathway name: chlorogenic acid biosynthesis I

Identifier: PWY-6039
Pathway class: Cinnamate Biosynthesis
Linked pathways: (E)-4-coumaroyl-CoA -> phenylpropanoid biosynthesis, initial reactions
Evidence in the reference record: computational

Summary (from the reference record of this pathway):
Chlorogenic acids (CGAs) are a group of soluble phenolic compounds that are produced by a variety of plants, including Coffea canephora (robusta coffee). CGAs include esters formed between certain hydroxycinnamic acids and quinate or its derivative shikimate. The most common CGA compound is 5-caffeoylquinate (5-CQA) [PMID 17333503]. Other main groups of CGAs identified in green coffee beans include other CQA isomers, as well as dicaffeoylquinic and feruloylquinic acid isomers [PMID 12861362]. CGAs fulfil various physiological roles in plants. For example, they are known to be involved in the protection of plants from abiotic stresses such as UV damage and in increased resistance to bacterial infections [PMID 15107863]. Biosynthesis of 5-CQA can be catalyzed by the cytochrome P450 enzyme, CYP98A36. However, that enzyme can only hydroxylate the chlorogenic acid precursor 4-coumaroyl quinate. Another enzyme, CYP98A35, is able to metabolize both 4-coumaroyl quinate and 4-coumaroylshikimate with the same efficiency. CGA biosynthesis and accumulation occurred mainly in the shoot tip and in the phloem of the vascular bundles. The biosynthetic activity of chlorogenic acids was clearly reduced in ripening and ripe seeds, especially in Coffea canephora [PMID 18069248]. An alternate pathway for CGA biosynthesis is described in chlorogenic acid biosynthesis II.
